Organism: Saccharospirillum mangrovi HK-33, genome GCF_003367315.1 (Gammaproteobacteria); 5 of 6 orthologous groups of one pathway present.

- GlnA, Glutamine synthetase (COG0174; EC 6.3.1.2): DW349_RS01885 (WP_108127536.1, 376 aa), DW349_RS01915 (WP_108127546.1, 353 aa), DW349_RS02440 (WP_108127227.1, 453 aa), DW349_RS02450 (WP_108127222.1, 450 aa), DW349_RS13435 (WP_108126464.1, 468 aa)
- GltB1, Glutamate synthase domain 1 (COG0067; EC 1.4.1.13): DW349_RS14125 (WP_108126375.1, 1481 aa)
- GltB2, Glutamate synthase domain 2 (COG0069; EC 1.4.1.13): DW349_RS14125 (WP_108126375.1, 1481 aa), DW349_RS14545 (WP_108123919.1, 513 aa)
- GltB3, Glutamate synthase domain 3 (COG0070; EC 1.4.1.13): DW349_RS14125 (WP_108126375.1, 1481 aa)
- GltD, NADPH-dependent glutamate synthase small chain (COG0493; EC 1.4.1.13): DW349_RS14120 (WP_108126374.1, 473 aa)
Not found in this genome: GdhA (COG0334)

Pathway or system: Glutamine biosynthesis.
